# Protein biosynthesis > ribosome biogenesis > small ribosomal subunit (SSU) > SSU processome > pre-40S ribosomal subunit nuclear assembly > assembly factor (UTP14)

Organism: Zea mays
Source: MapMan bin assignment (MapMan store resource 537)

Genes assigned to this bin (4):
- Zm00001d036909
- Zm00001d037459
- LOC103634670 (U3 small nucleolar RNA-associated protein 14)
- Zm00001d014173

Identifier: 17.1.3.2.1.11
Parent bin: Protein biosynthesis > ribosome biogenesis > small ribosomal subunit (SSU) > SSU processome > pre-40S ribosomal subunit nuclear assembly
